A KEGG organism pathway
Organism: Geodermatophilus sp. DSM 44513
Projected from a reference pathway through KEGG orthologs, so not all of it need apply to this organism.
Only part of this genome's gene assignments is listed here.

## Reaction sequence 1 (genes listed for only part of it)
Step 1: Glycine + Lipoylprotein => [Protein]-S8-aminomethyldihydrolipoyllysine + CO2. Reaction R03425.
Step 2: [Protein]-S8-aminomethyldihydrolipoyllysine + Tetrahydrofolate <=> Dihydrolipoylprotein + 5,10-Methylenetetrahydrofolate + Ammonia (R04125, EC 2.1.2.10). Catalysed by glycine cleavage system T protein (aminomethyltransferase): gcvT (RTG05_08350).
Step 3: Dihydrolipoylprotein => Lipoylprotein. Dihydrolipoylprotein + NAD+ <=> Lipoylprotein + NADH + H+ (R03815, EC 1.8.1.4). Catalysed by dihydrolipoyl dehydrogenase: lpdA (RTG05_08335).
Step 4: From the substrate of step 2: Glycine + Tetrahydrofolate => Ammonia + 5,10-Methylenetetrahydrofolate. Glycine + Tetrahydrofolate + NAD+ <=> 5,10-Methylenetetrahydrofolate + Ammonia + CO2 + NADH + H+ (R01221, EC 1.4.1.27). Catalysed by dihydrolipoyl dehydrogenase: lpdA; glycine cleavage system T protein (aminomethyltransferase): gcvT.

## Further reactions
  L-Serine => Pyruvate. L-Serine <=> Pyruvate + Ammonia (R00220, EC 4.3.1.19). Catalysed by threonine dehydratase: ilvA (RTG05_03950), ilvA (RTG05_13960).
  L-Threonine => 2-Oxobutanoate. L-Threonine <=> 2-Oxobutanoate + Ammonia (R00996, EC 4.3.1.19). Catalysed by threonine dehydratase: ilvA.

This pathway is Glycine, serine and threonine metabolism - Geodermatophilus sp. DSM 44513.
KEGG pathway geod00260
Class: Metabolism > Amino acid metabolism

Serine is derived from 3-phospho-D-glycerate, an intermediate of glycolysis, and glycine is derived from serine. Threonine is an essential amino acid, which animals cannot synthesize. In bacteria and plants, threonine is derived from aspartate.
